(R)-mevalonate degradation in Aequorivita aquimaris

Class: Metabolic intermediate metabolism. Proteins placed by automatic annotation (unreviewed entries).

Sub-pathway: (S)-3-hydroxy-3-methylglutaryl-CoA from (R)-mevalonate
Step 1 of 1: hydroxymethylglutaryl-CoA reductase (EC 1.1.1.88). Genes: LS48_07625 (A0A137RHI9)
  (R)-mevalonate + 2 NAD(+) + CoA = (3S)-3-hydroxy-3-methylglutaryl-CoA + 2 NADH + 2 H(+) [RHEA:14833]
